Organism: Phascolarctobacterium faecium JCM 30894, genome GCF_003945365.1 (Negativicutes); 1 of 25 orthologous groups of one pathway present.

- PAAR, Type VI secretion system tip component, contains N-terminal Pro-Ala-Ala-Arg (PAAR) domain (COG4104): PFJ30894_RS06060 (WP_125669299.1, 96 aa)
Not found in this genome: TssA (COG3515), TssB (COG3516), TssC (COG3517), TssD (COG3157), TssE (COG3518), TssF (COG3519), TssG (COG3520), TssI (COG3501), TssJ (COG3521), TssK (COG3522), TssL (COG3455), TssM (COG3523), TssN (COG6047), TssO (COG6048), Fha1 (COG3456), TagF (COG3913), TagJ (COG4455), TagO (COG6040), Tai4 (COG6045), Tsi6 (COG6042), Tsi6 (COG6043), TsiV (COG6046), Tae4 (COG6044), VasL (COG6041)

Pathway or system: Type VI secretion system.
